Regulon: LOC103832219 targets
Species: Brassica rapa
Database: PlantRegMap

Genes with the motif in their promoter (637):
LOC103827579, LOC103827635, LOC103827647, LOC103827671, LOC103827677, LOC103827682, LOC103827799, LOC103827816, LOC103827865, LOC103827974, LOC103827997, LOC103828044, LOC103828063, LOC103828073, LOC103828122, LOC103828372, LOC103828410, LOC103828423, LOC103828548, LOC103828561, LOC103828644, LOC103828744, LOC103828799, LOC103828935, LOC103828949,
LOC103829063, LOC103829064, LOC103829127, LOC103829279, LOC103829566, LOC103829622, LOC103829636, LOC103829669, LOC103829742, LOC103829748, LOC103829898, LOC103829984, LOC103830049, LOC103830052, LOC103830065, LOC103830235, LOC103830534, LOC103830599, LOC103830677, LOC103830769, LOC103830828, LOC103830834, LOC103830928, LOC103831015, LOC103831035,
LOC103831271, LOC103831326, LOC103831377, LOC103831383, LOC103831450, LOC103831589, LOC103831694, LOC103831945, LOC103831971, LOC103832219, LOC103832301, LOC103832310, LOC103832393, LOC103832523, LOC103832570, LOC103832651, LOC103832661, LOC103832761, LOC103832902, LOC103832912, LOC103832921, LOC103832933, LOC103833275, LOC103833424, LOC103833833,
LOC103833854, LOC103833911, LOC103833989, LOC103833990, LOC103834182, LOC103834300, LOC103834356, LOC103834361, LOC103834382, LOC103834395, LOC103834403, LOC103834443, LOC103834528, LOC103834564, LOC103834603, LOC103834620, LOC103834625, LOC103834653, LOC103834743, LOC103834781, LOC103834795, LOC103834818, LOC103834900, LOC103834961, LOC103834966,
LOC103835101, LOC103835130, LOC103835223, LOC103835392, LOC103835474, LOC103835476, LOC103835577, LOC103835679, LOC103835711, LOC103835830, LOC103835854, LOC103835879, LOC103835957, LOC103836011, LOC103836016, LOC103836044, LOC103836101, LOC103836313, LOC103836350, LOC103836364, LOC103836371, LOC103836436, LOC103836600, LOC103836629, LOC103836630,
LOC103836632, LOC103836853, LOC103836874, LOC103836886, LOC103836978, LOC103836983, LOC103837029, LOC103837076, LOC103837334, LOC103837432, LOC103837554, LOC103837755, LOC103837847, LOC103837933, LOC103837956, LOC103838092, LOC103838094, LOC103838496, LOC103838737, LOC103838753, LOC103838904, LOC103838909, LOC103838993, LOC103839067, LOC103839068,
LOC103839092, LOC103839123, LOC103839182, LOC103839211, LOC103839249, LOC103839274, LOC103839351, LOC103839442, LOC103839445, LOC103839482, LOC103839538, LOC103839586, LOC103839641, LOC103839654, LOC103839694, LOC103839742, LOC103839782, LOC103839809, LOC103839913, LOC103840070, LOC103840084, LOC103840275, LOC103840305, LOC103840587, LOC103840841,
LOC103840904, LOC103841096, LOC103841140, LOC103841209, LOC103841233, LOC103841235, LOC103841434, LOC103841498, LOC103841570, LOC103841619, LOC103841727, LOC103841784, LOC103841818, LOC103841819, LOC103841854, LOC103841861, LOC103841929, LOC103841996, LOC103842015, LOC103842080, LOC103842152, LOC103842176, LOC103842365, LOC103842439, LOC103842495,
LOC103842522, LOC103842689, LOC103842846, LOC103842934, LOC103843005, LOC103843126, LOC103843426, LOC103843444, LOC103843475, LOC103843491, LOC103843509, LOC103843522, LOC103843613, LOC103843658, LOC103843705, LOC103843723, LOC103843751, LOC103843820, LOC103843931, LOC103844115, LOC103844256, LOC103844258, LOC103844264, LOC103844338, LOC103844459,
LOC103844543, LOC103844572, LOC103844586, LOC103844667, LOC103844670, LOC103844790, LOC103844872, LOC103844895, LOC103844983, LOC103845047, LOC103845199, LOC103845262, LOC103845292, LOC103845330, LOC103845348, LOC103845365, LOC103845418, LOC103845542, LOC103845546, LOC103845566, LOC103845593, LOC103845594, LOC103845720, LOC103845804, LOC103845893,
LOC103846016, LOC103846072, LOC103846130, LOC103846258, LOC103846282, LOC103846433, LOC103846514, LOC103846680, LOC103846718, LOC103846721, LOC103846728, LOC103846756, LOC103846757, LOC103846782, LOC103846846, LOC103846904, LOC103846914, LOC103846917, LOC103846929, LOC103846955, LOC103847041, LOC103847081, LOC103847086, LOC103847088, LOC103847098,
LOC103847186, LOC103847191, LOC103847226, LOC103847366, LOC103847498, LOC103847649, LOC103847693, LOC103848039, LOC103848147, LOC103848223, LOC103848932, LOC103849136, LOC103849226, LOC103849292, LOC103849489, LOC103849491, LOC103849551, LOC103849662, LOC103849663, LOC103849745, LOC103849753, LOC103849754, LOC103849768, LOC103849769, LOC103849927,
LOC103850473, LOC103850486, LOC103850510, LOC103850549, LOC103850646, LOC103850695, LOC103850713, LOC103850974, LOC103851096, LOC103851194, LOC103851370, LOC103851433, LOC103851530, LOC103851552, LOC103851606, LOC103851664, LOC103852142, LOC103852293, LOC103852355, LOC103852509, LOC103852516, LOC103852725, LOC103852754, LOC103852847, LOC103852871,
LOC103852876, LOC103852877, LOC103852879, LOC103853027, LOC103853035, LOC103853043, LOC103853074, LOC103853297, LOC103853374, LOC103853378, LOC103853428, LOC103853486, LOC103853523, LOC103853538, LOC103853570, LOC103853573, LOC103853574, LOC103853585, LOC103853607, LOC103853615, LOC103853639, LOC103853757, LOC103853781, LOC103853794, LOC103853865,
LOC103854088, LOC103854089, LOC103854159, LOC103854187, LOC103854191, LOC103854303, LOC103854394, LOC103854400, LOC103854430, LOC103854477, LOC103854561, LOC103854656, LOC103854676, LOC103854677, LOC103854715, LOC103854740, LOC103854924, LOC103854925, LOC103854956, LOC103854962, LOC103855065, LOC103855128, LOC103855246, LOC103855260, LOC103855279,
LOC103855331, LOC103855437, LOC103855498, LOC103855581, LOC103855583, LOC103855589, LOC103855593, LOC103855631, LOC103855632, LOC103855698, LOC103855707, LOC103855768, LOC103855813, LOC103855843, LOC103855855, LOC103855938, LOC103855946, LOC103855948, LOC103856106, LOC103856227, LOC103856343, LOC103856425, LOC103856426, LOC103856502, LOC103856503,
LOC103856518, LOC103856698, LOC103856956, LOC103857127, LOC103857166, LOC103857178, LOC103857213, LOC103857264, LOC103857265, LOC103857292, LOC103857298, LOC103857330, LOC103857556, LOC103857562, LOC103857670, LOC103857815, LOC103857866, LOC103857920, LOC103857951, LOC103858091, LOC103858116, LOC103858128, LOC103858269, LOC103858282, LOC103858515,
LOC103858584, LOC103858695, LOC103858708, LOC103858827, LOC103858828, LOC103858865, LOC103858866, LOC103858964, LOC103859080, LOC103859150, LOC103859185, LOC103859186, LOC103859192, LOC103859253, LOC103859256, LOC103859491, LOC103859601, LOC103859817, LOC103860098, LOC103860118, LOC103860227, LOC103860276, LOC103860282, LOC103860312, LOC103860551,
LOC103860637, LOC103860763, LOC103860852, LOC103861025, LOC103861071, LOC103861075, LOC103861095, LOC103861212, LOC103861240, LOC103861290, LOC103861348, LOC103861379, LOC103861466, LOC103861507, LOC103861651, LOC103861652, LOC103861710, LOC103861787, LOC103861799, LOC103862005, LOC103862104, LOC103862259, LOC103862354, LOC103862375, LOC103862396,
LOC103862573, LOC103862701, LOC103862731, LOC103862774, LOC103862775, LOC103862795, LOC103862958, LOC103863104, LOC103863229, LOC103863259, LOC103863336, LOC103863441, LOC103863482, LOC103863493, LOC103863495, LOC103863501, LOC103863852, LOC103863866, LOC103863878, LOC103864025, LOC103864038, LOC103864039, LOC103864046, LOC103864047, LOC103864150,
LOC103864228, LOC103864501, LOC103864555, LOC103864588, LOC103864966, LOC103865010, LOC103865077, LOC103865275, LOC103865365, LOC103865371, LOC103865372, LOC103865374, LOC103865375, LOC103865421, LOC103865584, LOC103865673, LOC103865830, LOC103865891, LOC103865904, LOC103866001, LOC103866015, LOC103866185, LOC103866222, LOC103866293, LOC103866310,
LOC103866471, LOC103866516, LOC103866679, LOC103866707, LOC103866745, LOC103866786, LOC103867038, LOC103867039, LOC103867098, LOC103867101, LOC103867104, LOC103867215, LOC103867354, LOC103867382, LOC103867530, LOC103867952, LOC103867989, LOC103868013, LOC103868051, LOC103868083, LOC103868133, LOC103868170, LOC103868284, LOC103868381, LOC103868490,
LOC103868633, LOC103868816, LOC103869019, LOC103869292, LOC103869300, LOC103869362, LOC103869519, LOC103869623, LOC103869624, LOC103869626, LOC103869637, LOC103869660, LOC103869684, LOC103869710, LOC103869805, LOC103869838, LOC103869865, LOC103870002, LOC103870003, LOC103870056, LOC103870058, LOC103870161, LOC103870257, LOC103870397, LOC103870644,
LOC103870749, LOC103870866, LOC103870877, LOC103871031, LOC103871258, LOC103871336, LOC103871375, LOC103871389, LOC103871392, LOC103871479, LOC103871897, LOC103871898, LOC103872041, LOC103872073, LOC103872090, LOC103872194, LOC103872227, LOC103872239, LOC103872274, LOC103872346, LOC103872401, LOC103872402, LOC103872454, LOC103872505, LOC103872811,
LOC103872826, LOC103872938, LOC103873010, LOC103873074, LOC103873184, LOC103873465, LOC103873466, LOC103873481, LOC103873545, LOC103873627, LOC103873661, LOC103873685, LOC103873733, LOC103873784, LOC103873785, LOC103873891, LOC103873907, LOC103874182, LOC103874225, LOC103874364, LOC103874375, LOC103874452, LOC103874524, LOC103874572, LOC103874695,
LOC103874753, LOC103874762, LOC103874929, LOC103875135, LOC103875337, LOC103875379, LOC103875414, LOC103875427, TRNAA-AGC, TRNAM-CAU, TRNAN-GUU, TRNAS-UGA
